Pantothenate/CoA biosynthesis in Croceibacterium atlanticum 26DY36

Genome GCF_001008165.2 (Alphaproteobacteria); 6 of 13 orthologous groups present.

- PanB, Ketopantoate hydroxymethyltransferase (COG0413; EC 2.1.2.11): WYH_RS01835 (WP_046902467.1, 289 aa)
- PanE, Ketopantoate reductase (COG1893; EC 1.1.1.169): WYH_RS05620 (WP_046903061.1, 307 aa)
- PanC, Pantothenate synthetase (pantoate--beta-alanine ligase, AMP-forming) (COG0414; EC 6.3.2.1): WYH_RS11820 (WP_046903991.1, 286 aa)
- CoaBC, Phosphopantothenoylcysteine synthetase (COG0452; EC 4.1.1.36;EC 6.3.2.5): WYH_RS08070 (WP_046903435.1, 530 aa)
- CoaD, Phosphopantetheine adenylyltransferase (COG0669; EC 2.7.7.3): WYH_RS01975 (WP_046902491.1, 169 aa)
- CoaE, Dephospho-CoA kinase (COG0237; EC 2.7.1.24): WYH_RS11275 (WP_046903910.1, 196 aa)
Not found in this genome: PanD (COG0853), GadA (COG0076), aPPS (COG1701), CoaA (COG1072), PanK (COG5146), PoK (COG1829), CAB4 (COG1019)
